Organism: Citrus clementina
Source: MapMan bin assignment (PLAZA 5.0)

Genes assigned to this bin (1):
- LOC18042215 (protein disulfide-isomerase LQY1, chloroplastic)

MapMan bin: Photosynthesis > photophosphorylation > photosystem II > repair and reassembly cycle > assembly factor (LQY1)
Identifier: 1.1.1.4.9
Parent bin: Photosynthesis > photophosphorylation > photosystem II > repair and reassembly cycle
